# Cell cycle > regulation > cyclins > CYCB-type cyclin

Organism: Galdieria sulphuraria
Source: MapMan bin assignment (Mercator4 X4, Ensembl Plants 39)

Genes assigned to this bin (1):
- Gasu_24530 (G2/mitotic-specific cyclin 1/2)

Identifier: 13.1.1.2
Parent bin: Cell cycle > regulation > cyclins
